Pathway: Phosphotransferase system (PTS) - Streptococcus australis
KEGG pathway saup02060
Organism: Streptococcus australis (Prokaryotes > Bacteria > Bacilli > Streptococcus)
The steps and any description are KEGG's general ones. This genome's genes are matched to them by orthology.
Class: Environmental Information Processing > Membrane transport

## Interactions and regulation (reference wiring, genes placed by orthology)
  Key: -> activation, -| inhibition, => induced expression, =| repressed expression, --- binding, -+- dissociation, ..> indirect effect, -/- lost interaction, ... state change.
  ptsI -> ptsH (phosphorylation)
  ptsH -> scrA; celB; the complex of manZ_1/manZ_3 + manY_1/agaC/manY_2 + manX_2/manL; manX_1; the complex of NCTC3168_00084 [gatB] + gatC_1 + gatA_1 (phosphorylation)
  The complex of manZ_1/manZ_3 + manY_1/agaC/manY_2 + manX_2/manL is linked to D-Mannose 6-phosphate (relation type not given)
  scrA is linked to Sucrose 6-phosphate (relation type not given)
  manX_1 is linked to D-Galactosamine 6-phosphate (relation type not given)
  manX_1 is linked to N-Acetyl-D-galactosamine 6-phosphate (relation type not given)
  The complex of NCTC3168_00084 [gatB] + gatC_1 + gatA_1 is linked to D-Galactose 6-phosphate (relation type not given)
  celB is linked to N,N'-Diacetylchitobiose 6'-phosphate/6-Phospho-beta-D-glucosyl-(1,4)-D-glucose (relation type not given)
  ptsH -> fruA (phosphorylation)
  D-Mannose is linked to the complex of manZ_1/manZ_3 + manY_1/agaC/manY_2 + manX_2/manL (relation type not given)
  fruK is linked to beta-D-Fructose 1,6-bisphosphate (relation type not given)
  Sucrose is linked to scrA (relation type not given)
  N-Acetyl-D-galactosamine is linked to manX_1 (relation type not given)
  D-Galactosamine is linked to manX_1 (relation type not given)
  D-Galactose is linked to the complex of NCTC3168_00084 [gatB] + gatC_1 + gatA_1 (relation type not given)
  Cellobiose/Chitobiose is linked to celB (relation type not given)

## Genes
  ptsI (NCTC3168_00041): PTS family porter, enzyme I [K08483; EC 2.7.3.9]
  ptsH (NCTC3168_00042): Phosphotransferase system, phosphocarrier protein HPr [K02784]
  ptsG (NCTC3168_01199): PTS system glucose/maltose-specific transporter subunit IIBCA [K20108; EC 2.7.1.208]
  scrA (NCTC3168_01133): PTS system transporter subunit IIC [K02810; EC 2.7.1.211]
  celB (NCTC3168_01917): PTS family cellobiose porter, IIC component [K02761]
  manX_2 (NCTC3168_00706): PTS family mannose/fructose/sorbose porter component IIA [K02793; EC 2.7.1.191]
  manL (NCTC3168_00312): PTS system mannose transporter subunit IIAB [K02794; EC 2.7.1.191]
  manY_1 (NCTC3168_00313): phosphotransferase system, mannose-specific EIIC [K02795]
  agaC (NCTC3168_00708): PTS system transporter subunit IIC [K02795]
  manY_2 (NCTC3168_00530): PTS system, mannose-specific IIC component [K02795]
  manZ_1 (NCTC3168_00314): PTS family mannose/fructose/sorbose porter component IID [K02796]
  manZ_3 (NCTC3168_00707): Phosphotransferase system sugar-specific EIID component [K02796]
  manX_1 (NCTC3168_00532): PTS system, sugar-specific enzyme IIA component [K02744; EC 2.7.1.-]
  gatA_1 (NCTC3168_00085): PTS system enzyme IIBC component [K20112; EC 2.7.1.204]
  NCTC3168_00084: PTS system IIB component (galactitol/fructose specific) [K20113; EC 2.7.1.204]
  gatC_1 (NCTC3168_00083): PTS system galactitol-specific family transporter subunit IIC [K20114]
  fruA (NCTC3168_01621): PTS family fructose/mannitol (fru) porter component IIABC [K02770; EC 2.7.1.202]
  fruK (NCTC3168_01620): fructose-1-phosphate kinase [K00882; EC 2.7.1.56]
